# Pentose phosphate pathway - Sediminibacterium planctonicum
KEGG pathway sedt00030
Organism: Sediminibacterium planctonicum (Prokaryotes > Bacteria > Bacteroidota > Sediminibacterium)
The steps and any description are KEGG's general ones. This genome's genes are matched to them by orthology.
Class: Metabolism > Carbohydrate metabolism

The pentose phosphate pathway is a process of glucose turnover that produces NADPH as reducing equivalents and pentoses as essential parts of nucleotides. There are two different phases in the pathway. One is irreversible oxidative phase in which glucose-6P is converted to ribulose-5P by oxidative decarboxylation, and NADPH is generated. The other is reversible non-oxidative phase in which phosphorylated sugars are interconverted to generate xylulose-5P, ribulose-5P, and ribose-5P. Phosphoribosyl pyrophosphate (PRPP) formed from ribose-5P is an activated compound used in the biosynthesis of histidine and purine/pyrimidine nucleotides. This pathway map also shows the Entner-Doudoroff pathway where 6-P-gluconate is dehydrated and then cleaved into pyruvate and glyceraldehyde-3P.

Pentose phosphate pathway, non-oxidative phase, fructose-6P => ribose-5P (module M00007, complete in this genome):
(1) D-Fructose 6-phosphate + D-Glyceraldehyde 3-phosphate <=> D-Erythrose 4-phosphate + D-Xylulose 5-phosphate (R01067, EC 2.2.1.1). Catalysed by transketolase: tktA (TEGAF0_14300), tktC (TEGAF0_21680).
(2) D-Erythrose 4-phosphate + D-Fructose 6-phosphate <=> Sedoheptulose 7-phosphate + D-Glyceraldehyde 3-phosphate. Sedoheptulose 7-phosphate + D-Glyceraldehyde 3-phosphate <=> D-Erythrose 4-phosphate + D-Fructose 6-phosphate (R08575, EC 2.2.1.2). Catalysed by transaldolase: tal (TEGAF0_02460).
(3) Sedoheptulose 7-phosphate + D-Glyceraldehyde 3-phosphate <=> D-Ribose 5-phosphate + D-Xylulose 5-phosphate (R01641, EC 2.2.1.1). Catalysed by transketolase: tktA, tktC.
(4) D-Xylulose 5-phosphate <=> D-Ribulose 5-phosphate. D-Ribulose 5-phosphate <=> D-Xylulose 5-phosphate (R01529, EC 5.1.3.1). Catalysed by ribulose-phosphate 3-epimerase: TEGAF0_07760.
(5) D-Ribulose 5-phosphate <=> D-Ribose 5-phosphate. D-Ribose 5-phosphate <=> D-Ribulose 5-phosphate (R01056, EC 5.3.1.6). Catalysed by ribose 5-phosphate isomerase B: rpiB (TEGAF0_17720).

Pentose phosphate pathway (Pentose phosphate cycle) (module M00004, partly present):
(1) beta-D-Glucose 6-phosphate => D-Glucono-1,5-lactone 6-phosphate. Reaction R02736 or R10907. No gene is listed for this step.
(2) D-Glucono-1,5-lactone 6-phosphate => 6-Phospho-D-gluconate. D-Glucono-1,5-lactone 6-phosphate + H2O <=> 6-Phospho-D-gluconate (R02035, EC 3.1.1.31). Catalysed by 6-phosphogluconolactonase: TEGAF0_21240.
(3) 6-Phospho-D-gluconate => D-Ribulose 5-phosphate. Reaction R01528 or R10221. No gene is listed for this step.
(4) D-Ribulose 5-phosphate <=> D-Xylulose 5-phosphate. Reaction R01529 (TEGAF0_07760), as in step 4 of module M00007.
(5) From the product of step 3: D-Ribulose 5-phosphate <=> D-Ribose 5-phosphate. Reaction R01056 (rpiB), as in step 5 of module M00007.
(6) D-Ribose 5-phosphate + D-Xylulose 5-phosphate <=> Sedoheptulose 7-phosphate + D-Glyceraldehyde 3-phosphate. Reaction R01641 (tktA, tktC), as in step 3 of module M00007.
(7) Sedoheptulose 7-phosphate + D-Glyceraldehyde 3-phosphate <=> D-Erythrose 4-phosphate + D-Fructose 6-phosphate. Reaction R08575 (tal), as in step 2 of module M00007.
(8) D-Erythrose 4-phosphate + D-Xylulose 5-phosphate <=> D-Fructose 6-phosphate + D-Glyceraldehyde 3-phosphate. Reaction R01067 (tktA, tktC), as in step 1 of module M00007.
(9) D-Fructose 6-phosphate <=> alpha-D-Glucose 6-phosphate. alpha-D-Glucose 6-phosphate <=> D-Fructose 6-phosphate (R13199, EC 5.3.1.9). Catalysed by glucose-6-phosphate isomerase: pgi (TEGAF0_05030).
(10) alpha-D-Glucose 6-phosphate <=> beta-D-Glucose 6-phosphate (R02739, EC 5.3.1.9). Catalysed by glucose-6-phosphate isomerase: pgi.

Formaldehyde assimilation, ribulose monophosphate pathway (module M00345, partly present):
(1) D-Ribulose 5-phosphate + Formaldehyde <=> D-arabino-Hex-3-ulose 6-phosphate. Reaction R05338. No gene is listed for this step.
(2) D-arabino-Hex-3-ulose 6-phosphate <=> D-Fructose 6-phosphate. Reaction R05339. No gene is listed for this step.
(3) D-Fructose 6-phosphate => D-Fructose 1,6-bisphosphate. ATP + D-Fructose 6-phosphate <=> ADP + D-Fructose 1,6-bisphosphate (R00756, EC 2.7.1.11). Catalysed by 6-phosphofructokinase 1: pfkA (TEGAF0_04500); 6-phosphofructokinase 2: TEGAF0_22850.
(4) D-Fructose 1,6-bisphosphate <=> D-Glyceraldehyde 3-phosphate. D-Fructose 1,6-bisphosphate <=> Glycerone phosphate + D-Glyceraldehyde 3-phosphate (R01068, EC 4.1.2.13). Catalysed by fructose-bisphosphate aldolase, class II: fba (TEGAF0_06420).

Further reactions:
- D-Ribose 5-phosphate <=> 5-Phospho-alpha-D-ribose 1-diphosphate. ATP + D-Ribose 5-phosphate <=> AMP + 5-Phospho-alpha-D-ribose 1-diphosphate (R01049, EC 2.7.6.1). Catalysed by ribose-phosphate pyrophosphokinase: prsA (TEGAF0_13640).
- D-Fructose 1,6-bisphosphate => D-Fructose 6-phosphate. D-Fructose 1,6-bisphosphate + H2O <=> D-Fructose 6-phosphate + Orthophosphate (R00762, EC 3.1.3.11). Catalysed by fructose-1,6-bisphosphatase I: fbp (TEGAF0_02900).
- alpha-D-Glucose 6-phosphate <=> beta-D-Fructose 6-phosphate (R02740, EC 5.3.1.9). Catalysed by glucose-6-phosphate isomerase: pgi.
- 2-Deoxy-D-ribose 5-phosphate <=> D-Glyceraldehyde 3-phosphate. 2-Deoxy-D-ribose 5-phosphate <=> D-Glyceraldehyde 3-phosphate + Acetaldehyde (R01066, EC 4.1.2.4). Catalysed by deoxyribose-phosphate aldolase: TEGAF0_12320.

Modules complete in this genome:
- PRPP biosynthesis, ribose-5P => PRPP (M00005)
- Pentose phosphate pathway, non-oxidative phase, fructose-6P => ribose-5P (M00007)
